RNA processing > pre-mRNA splicing > spliceosome-associated non-snRNP MOS4-associated complex (MAC) > associated components
Vanilla planifolia, MapMan bin assignment (PLAZA 5.0)

Identifier: 16.2.5.2
Parent bin: RNA processing > pre-mRNA splicing > spliceosome-associated non-snRNP MOS4-associated complex (MAC)
Child terms with annotated genes: RNA processing > pre-mRNA splicing > spliceosome-associated non-snRNP MOS4-associated complex (MAC) > associated components > component MAC5 (1); RNA processing > pre-mRNA splicing > spliceosome-associated non-snRNP MOS4-associated complex (MAC) > associated components > component Bud13 (2); RNA processing > pre-mRNA splicing > spliceosome-associated non-snRNP MOS4-associated complex (MAC) > associated components > component Prp17 (1); RNA processing > pre-mRNA splicing > spliceosome-associated non-snRNP MOS4-associated complex (MAC) > associated components > component SKIP/MAC6 (1); RNA processing > pre-mRNA splicing > spliceosome-associated non-snRNP MOS4-associated complex (MAC) > associated components > component MAC7 (1); RNA processing > pre-mRNA splicing > spliceosome-associated non-snRNP MOS4-associated complex (MAC) > associated components > component ISY1/MAC8 (1); RNA processing > pre-mRNA splicing > spliceosome-associated non-snRNP MOS4-associated complex (MAC) > associated components > component SYF1/MAC9 (2); RNA processing > pre-mRNA splicing > spliceosome-associated non-snRNP MOS4-associated complex (MAC) > associated components > component CRN/MAC10 (1); RNA processing > pre-mRNA splicing > spliceosome-associated non-snRNP MOS4-associated complex (MAC) > associated components > component SYF2 (3); RNA processing > pre-mRNA splicing > spliceosome-associated non-snRNP MOS4-associated complex (MAC) > associated components > component MOS2 (1); RNA processing > pre-mRNA splicing > spliceosome-associated non-snRNP MOS4-associated complex (MAC) > associated components > component Bud31 (1)

RNA processing > pre-mRNA splicing > spliceosome-associated non-snRNP MOS4-associated complex (MAC) > associated components > component MAC5 (1):
- HPP92_010595

RNA processing > pre-mRNA splicing > spliceosome-associated non-snRNP MOS4-associated complex (MAC) > associated components > component Bud13 (2):
- HPP92_020120
- HPP92_020130

RNA processing > pre-mRNA splicing > spliceosome-associated non-snRNP MOS4-associated complex (MAC) > associated components > component Prp17 (1):
- HPP92_008340

RNA processing > pre-mRNA splicing > spliceosome-associated non-snRNP MOS4-associated complex (MAC) > associated components > component SKIP/MAC6 (1):
HPP92_020241

RNA processing > pre-mRNA splicing > spliceosome-associated non-snRNP MOS4-associated complex (MAC) > associated components > component MAC7 (1):
- HPP92_001562

RNA processing > pre-mRNA splicing > spliceosome-associated non-snRNP MOS4-associated complex (MAC) > associated components > component ISY1/MAC8 (1):
HPP92_002769

RNA processing > pre-mRNA splicing > spliceosome-associated non-snRNP MOS4-associated complex (MAC) > associated components > component SYF1/MAC9 (2):
HPP92_001897 HPP92_001864

RNA processing > pre-mRNA splicing > spliceosome-associated non-snRNP MOS4-associated complex (MAC) > associated components > component CRN/MAC10 (1):
HPP92_013530

RNA processing > pre-mRNA splicing > spliceosome-associated non-snRNP MOS4-associated complex (MAC) > associated components > component SYF2 (3):
HPP92_003763, HPP92_021472, HPP92_021456

RNA processing > pre-mRNA splicing > spliceosome-associated non-snRNP MOS4-associated complex (MAC) > associated components > component MOS2 (1):
- HPP92_014435

RNA processing > pre-mRNA splicing > spliceosome-associated non-snRNP MOS4-associated complex (MAC) > associated components > component Bud31 (1):
HPP92_011515
